A KEGG organism pathway
Organism: Selenomonas sputigena (Prokaryotes > Bacteria > other Bacillota > Selenomonas)
Genes are placed on KEGG's reference pathway by orthology. The organism may not use every step.

Genes:
Selsp_0998: DNA-directed RNA polymerase, beta subunit [K03043; EC 2.7.7.6]
Selsp_0999: DNA-directed RNA polymerase subunit beta' [K03046; EC 2.7.7.6]
Selsp_1463: DNA-directed RNA polymerase, alpha subunit [K03040; EC 2.7.7.6]
Selsp_1621: DNA-directed RNA polymerase, omega subunit [K03060; EC 2.7.7.6]
Selsp_1427: DNA-directed RNA polymerase delta subunit [K03048]

This pathway is RNA polymerase - Selenomonas sputigena.
KEGG pathway ssg03020
Class: Genetic Information Processing > Transcription
